Streptococcus pyogenes AP53
===========================

Carbohydrate-active enzymes of this genome, by CAZy family (locus or protein name [GenBank protein]).
Taxonomy ID: 1314
Lineage: cellular organisms; Bacteria; Bacillati; Bacillota; Bacilli; Lactobacillales; Streptococcaceae; Streptococcus
Glycoside Hydrolases (GH) in 26 proteins; GlycosylTransferases (GT) in 15 proteins; Polysaccharide Lyases (PL) in 6 proteins; Carbohydrate Esterases (CE) in 2 proteins; Carbohydrate-Binding Modules (CBM) in 3 proteins

GH1 (4): AUQ45_1088 (Bgla2) [AMY97644.1]; AUQ45_0466 (BglA) [AMY97028.1]; AUQ45_1617 (LacG) [AMY98165.1]; AUQ45_1300 (BglB) [AMY97854.1]
GH2 (1): AUQ45_1291 (LacZ) [AMY97845.1]
GH13 (2): AUQ45_1757 (TreC) [AMY98302.1]; AUQ45_1662 (DexB) [AMY98210.1]
GH18 (1): AUQ45_1531 (EndoS) [AMY98081.1]
GH23 (1): AUQ45_0883 (PvaA) [AMY97441.1]
GH25 (1): AUQ45_0488 [AMY97050.1]
GH32 (1): AUQ45_1533 (ScrB) [AMY98083.1]
GH38 (1): AUQ45_1304 (Ams1) [AMY97858.1]
GH73 (6): AUQ45_0709 [AMY97269.1]; AUQ45_1006 [AMY97562.1]; AUQ45_1312 [AMY97866.1]; AUQ45_1494 [AMY98044.1]; AUQ45_0601 [AMY97164.1]; AUQ45_0710 [AMY97270.1]
GH77 (1): AUQ45_1064 (MalM) [AMY97620.1]
GH84 (1): AUQ45_1301 (HyL) [AMY97855.1]
GH88 (1): AUQ45_0511 (UgL) [AMY97073.1]
GH125 (1): AUQ45_1303 (Hypo17) [AMY97857.1]
GH170 (1): AUQ45_1087 [AMY97643.1]
GHnc (2): AUQ45_1840 [AMY98385.1]; AUQ45_1181 [AMY97737.1]
GT2 (5): AUQ45_0593 (RgpeC) [AMY97156.1]; AUQ45_0657 [AMY97217.1]; AUQ45_1848 (HasA) [AMY98393.1]; AUQ45_0590 (RgpbC) [AMY97153.1]; AUQ45_0417 [AMY96979.1]
GT4 (3): AUQ45_0589 (RgpaC) [AMY97152.1]; AUQ45_0423 [AMY96985.1]; AUQ45_0422 [AMY96984.1]
GT28 (1): AUQ45_1245 (MurG) [AMY97799.1]
GT35 (1): AUQ45_1063 (GlgP) [AMY97619.1]
GT51 (3): AUQ45_0079 (Pbp1B) [AMY96646.1]; AUQ45_1727 (Pbp2A) [AMY98272.1]; AUQ45_1398 (Pbp1A) [AMY97948.1]
GT81 (1): AUQ45_0445 [AMY97007.1]
GT119 (1): AUQ45_0494 (FtsW) [AMY97056.1]
PL8 (1): AUQ45_0798 (HylA) [AMY97358.1]
PL12 (1): AUQ45_0507 [AMY97069.1]
PL16 (4): AUQ45_0607 (HylP) [AMY97168.1]; AUQ45_1317 (fragment) [AMY97871.1]; AUQ45_1187 (HylP) [AMY97741.1]; AUQ45_1011 (HylP) [AMY97567.1]
CE4 (1): AUQ45_1127 (Deadd2) [AMY97683.1]
CE9 (1): AUQ45_1433 (NagA) [AMY97983.1]
CBM41+CBM41+CBM48+GH13 (1): AUQ45_1661 (PulA) [AMY98209.1]
CBM50 (1): AUQ45_0367 [AMY96933.1]